Carbohydrate metabolism > nucleotide sugar biosynthesis > UDP-L-arabinose biosynthesis
Selaginella moellendorffii, MapMan bin assignment (PLAZA 5.0)

Identifier: 3.13.7
Parent bin: Carbohydrate metabolism > nucleotide sugar biosynthesis
Child terms with annotated genes: Carbohydrate metabolism > nucleotide sugar biosynthesis > UDP-L-arabinose biosynthesis > UDP-D-xylose 4-epimerase (1); Carbohydrate metabolism > nucleotide sugar biosynthesis > UDP-L-arabinose biosynthesis > salvage biosynthesis (1); Carbohydrate metabolism > nucleotide sugar biosynthesis > UDP-L-arabinose biosynthesis > UDP-L-arabinose mutase (4)

Carbohydrate metabolism > nucleotide sugar biosynthesis > UDP-L-arabinose biosynthesis > UDP-D-xylose 4-epimerase (1):
SMO118G0188

Carbohydrate metabolism > nucleotide sugar biosynthesis > UDP-L-arabinose biosynthesis > salvage biosynthesis (1):
- SMO146G0086

Carbohydrate metabolism > nucleotide sugar biosynthesis > UDP-L-arabinose biosynthesis > UDP-L-arabinose mutase (4):
SMO364G0071, SMO137G0138, SMO367G0223, SMO367G0490
